Organism: Paenibacillus herberti. Proteins placed by automatic annotation (unreviewed entries).

Sub-pathway: N(2)-acetyl-L-ornithine from L-glutamate
Step 1 of 4: amino-acid N-acetyltransferase (EC 2.3.1.1); glutamate N-acetyltransferase (EC 2.3.1.35). Genes: argJ (CGZ75_14105, A0A229NW00)
  L-glutamate + acetyl-CoA = N-acetyl-L-glutamate + CoA + H(+) [RHEA:24292]
  N(2)-acetyl-L-ornithine + L-glutamate = N-acetyl-L-glutamate + L-ornithine [RHEA:15349]
Step 2 of 4: acetylglutamate kinase (EC 2.7.2.8). Genes: argB (CGZ75_14100, A0A229NYH4)
  N-acetyl-L-glutamate + ATP = N-acetyl-L-glutamyl 5-phosphate + ADP [RHEA:14629]
Step 3 of 4: N-acetyl-gamma-glutamyl-phosphate reductase (EC 1.2.1.38). Genes: argC (CGZ75_14110, A0A229NW54)
  N-acetyl-L-glutamate 5-semialdehyde + phosphate + NADP(+) = N-acetyl-L-glutamyl 5-phosphate + NADPH + H(+) [RHEA:21588]
Step 4 of 4: acetylornithine transaminase (EC 2.6.1.11). Genes: argD (CGZ75_14095, A0A229NWK4)
  N(2)-acetyl-L-ornithine + 2-oxoglutarate = N-acetyl-L-glutamate 5-semialdehyde + L-glutamate [RHEA:18049]

Sub-pathway: carbamoyl phosphate from bicarbonate
Step 1 of 1: carbamoyl-phosphate synthase (glutamine-hydrolyzing) (EC 6.3.5.5). Genes: carA (CGZ75_03020, A0A229P0F3)
  hydrogencarbonate + L-glutamine + 2 ATP + H2O = carbamoyl phosphate + L-glutamate + 2 ADP + phosphate + 2 H(+) [RHEA:18633]
  L-glutamine + H2O = L-glutamate + NH4(+) [RHEA:15889]
Step 1 of 1: carbamoyl-phosphate synthase (glutamine-hydrolyzing) (EC 6.3.5.5); carbamoyl-phosphate synthase (ammonia) (EC 6.3.4.16). Genes: carB (CGZ75_03025, A0A229P1A4)
  hydrogencarbonate + L-glutamine + 2 ATP + H2O = carbamoyl phosphate + L-glutamate + 2 ADP + phosphate + 2 H(+) [RHEA:18633]
  hydrogencarbonate + NH4(+) + 2 ATP = carbamoyl phosphate + 2 ADP + phosphate + 2 H(+) [RHEA:18029]

Sub-pathway: L-arginine from L-ornithine and carbamoyl phosphate
Step 2 of 3: argininosuccinate synthase (EC 6.3.4.5). Genes: argG (CGZ75_14085, A0A229NWD4)
  L-citrulline + L-aspartate + ATP = 2-(N(omega)-L-arginino)succinate + AMP + diphosphate + H(+) [RHEA:10932]
Step 3 of 3: argininosuccinate lyase (EC 4.3.2.1). Genes: argH (CGZ75_14080, A0A229NVY9)
  2-(N(omega)-L-arginino)succinate = fumarate + L-arginine [RHEA:24020]

Not placed at a step:
Other members. Genes: argR (CGZ75_08765, A0A229P454)

Pathway: L-arginine biosynthesis (amino-acid biosynthesis) in Paenibacillus herberti.
